A KEGG organism pathway
Organism: Spiroplasma corruscae (Prokaryotes > Bacteria > Mycoplasmatota > Spiroplasma)
Derived from the reference map by orthology, which does not show that the pathway is active here.

Reactions
  Propanoyl phosphate <=> Propanoyl-CoA. Propanoyl-CoA + Orthophosphate <=> Propanoyl phosphate + CoA (R00921, EC 2.3.1.8). Catalysed by phosphate acetyltransferase: pta (SCORR_v1c10040).
  2-Oxobutanoate <=> Propanoyl-CoA. 2-Oxobutanoate + CoA <=> Propanoyl-CoA + Formate (R06987, EC 2.3.1.54). Catalysed by formate C-acetyltransferase: pflD (SCORR_v1c00840).
  Enzyme N6-(dihydrolipoyl)lysine => Enzyme N6-(lipoyl)lysine. Enzyme N6-(dihydrolipoyl)lysine + NAD+ <=> Enzyme N6-(lipoyl)lysine + NADH + H+ (R07618, EC 1.8.1.4). Catalysed by dihydrolipoyl dehydrogenase: pdhD (SCORR_v1c04340).
  Propanoate <=> Propanoyl phosphate. ATP + Propanoate <=> ADP + Propanoyl phosphate (R01353, EC 2.7.2.1). Catalysed by acetate kinase: ackA (SCORR_v1c10050).
  2-Hydroxybutanoic acid <=> 2-Oxobutanoate. 2-Hydroxybutanoic acid + NAD+ <=> 2-Oxobutanoate + NADH + H+ (R01000, EC 1.1.1.27). Catalysed by L-lactate dehydrogenase: ldh (SCORR_v1c01310).

Compounds on the reference map, across all species
Acetyl-CoA; Oxaloacetate; Succinate; Thiamin diphosphate; Malonyl-CoA; Succinyl-CoA; beta-Alanine; Propanoyl-CoA; 2-Oxobutanoate; Glycerone phosphate; Propanoate; (S)-Lactate; 3-Oxopropanoate; (S)-Lactaldehyde; Propanal; Acrylic acid; Methylglyoxal; Propane-1,2-diol; (S)-Methylmalonyl-CoA; Propynoate; Lactoyl-CoA; Propenoyl-CoA; 3-Hydroxypropanoate; (R)-Methylmalonyl-CoA; Methylmalonate; 2-Methylcitrate; beta-Alanyl-CoA; Propanoyl phosphate; (Z)-But-2-ene-1,2,3-tricarboxylate; (2S,3R)-3-Hydroxybutane-1,2,3-tricarboxylate; Hydroxyacetone; 3-Hydroxypropionyl-CoA; Propane-1-ol; Propionyladenylate; 2-Hydroxybutanoic acid; 3-Oxopropionyl-CoA; (S)-Methylmalonate semialdehyde; Enzyme N6-(lipoyl)lysine; Enzyme N6-(dihydrolipoyl)lysine; 2-(alpha-Hydroxypropyl)thiamine diphosphate; Enzyme N6-(S-propyldihydrolipoyl)lysine; 2-Methyl-trans-aconitate

This pathway is Propanoate metabolism - Spiroplasma corruscae.
KEGG pathway scou00640
Class: Metabolism > Carbohydrate metabolism

Related pathways
  Glycolysis / Gluconeogenesis; Citrate cycle (TCA cycle); Glycine, serine and threonine metabolism; Cysteine and methionine metabolism; Valine, leucine and isoleucine degradation; Pyruvate metabolism; Pantothenate and CoA biosynthesis
